Organism: Hordeum vulgare
Source: MapMan bin assignment (PLAZA 5.0)

Component (1):
Horvu_MOREX_4H01G045000

Component Arp3 (2):
Horvu_MOREX_6H01G317400, Horvu_MOREX_7H01G423700

Component ArpC1 (1):
Horvu_MOREX_6H01G578900

Component ArpC2 (2):
Horvu_MOREX_3H01G347200 Horvu_MOREX_2H01G538000

Component ArpC3 (1):
Horvu_MOREX_7H01G696200

Component ArpC4 (1):
Horvu_MOREX_5H01G725800

Component ArpC5 (1):
Horvu_MOREX_2H01G117600

MapMan bin: Cytoskeleton organisation > microfilament network > actin polymerisation > Arp2/3 actin polymerization initiation complex
Identifier: 20.2.2.1
Parent bin: Cytoskeleton organisation > microfilament network > actin polymerisation
Child terms with annotated genes: Cytoskeleton organisation > microfilament network > actin polymerisation > Arp2/3 actin polymerization initiation complex > component Arp2 (1); Cytoskeleton organisation > microfilament network > actin polymerisation > Arp2/3 actin polymerization initiation complex > component Arp3 (2); Cytoskeleton organisation > microfilament network > actin polymerisation > Arp2/3 actin polymerization initiation complex > component ArpC1 (1); Cytoskeleton organisation > microfilament network > actin polymerisation > Arp2/3 actin polymerization initiation complex > component ArpC2 (2); Cytoskeleton organisation > microfilament network > actin polymerisation > Arp2/3 actin polymerization initiation complex > component ArpC3 (1); Cytoskeleton organisation > microfilament network > actin polymerisation > Arp2/3 actin polymerization initiation complex > component ArpC4 (1); Cytoskeleton organisation > microfilament network > actin polymerisation > Arp2/3 actin polymerization initiation complex > component ArpC5 (1)
